Organism: Anthoceros agrestis
Source: MapMan bin assignment (PLAZA 5.0)

Genes assigned to this bin (2):
- AagrBONN_evm.TU.Sc2ySwM_344.5533
- AagrBONN_evm.TU.Sc2ySwM_228.2370

MapMan bin: Protein biosynthesis > ribosome biogenesis > large ribosomal subunit (LSU) > LSU proteome > component RPL32
Identifier: 17.1.2.1.33
Parent bin: Protein biosynthesis > ribosome biogenesis > large ribosomal subunit (LSU) > LSU proteome
